A KEGG organism pathway
Organism: Renibacterium salmoninarum (Prokaryotes > Bacteria > Actinomycetota > Renibacterium)
Projected from a reference pathway through KEGG orthologs, so not all of it need apply to this organism.

Reaction sequence 1
1. L-Glutamyl-tRNA(Glu) => (S)-4-Amino-5-oxopentanoate. L-Glutamyl-tRNA(Glu) + NADPH + H+ <=> (S)-4-Amino-5-oxopentanoate + tRNA(Glu) + NADP+ (R04109, EC 1.2.1.70). Catalysed by glutamyl-tRNA reductase: RSal33209_1218.
2. (S)-4-Amino-5-oxopentanoate => 5-Aminolevulinate. 5-Aminolevulinate <=> (S)-4-Amino-5-oxopentanoate (R02272, EC 5.4.3.8). Catalysed by glutamate-1-semialdehyde 2,1-aminomutase: RSal33209_1227.
3. 5-Aminolevulinate => Porphobilinogen. 2 5-Aminolevulinate <=> Porphobilinogen + 2 H2O (R00036, EC 4.2.1.24). Catalysed by porphobilinogen synthase: RSal33209_1225.
4. Porphobilinogen => Hydroxymethylbilane. 4 Porphobilinogen + H2O <=> Hydroxymethylbilane + 4 Ammonia (R00084, EC 2.5.1.61). Catalysed by hydroxymethylbilane synthase: RSal33209_1223.
5. Hydroxymethylbilane => Uroporphyrinogen III. Hydroxymethylbilane <=> Uroporphyrinogen III + H2O (R03165, EC 4.2.1.75). Catalysed by uroporphyrinogen-III synthase: RSal33209_1224.
6. Uroporphyrinogen III => Precorrin 2. 2 S-Adenosyl-L-methionine + Uroporphyrinogen III <=> 2 S-Adenosyl-L-homocysteine + Precorrin 2 (R03194, EC 2.1.1.107). Catalysed by uroporphyrin-III C-methyltransferase / precorrin-2 dehydrogenase / sirohydrochlorin ferrochelatase: RSal33209_2609.
7. Precorrin 2 => Sirohydrochlorin. Precorrin 2 + NAD+ <=> Sirohydrochlorin + NADH + H+ (R03947, EC 1.3.1.76). Catalysed by uroporphyrin-III C-methyltransferase / precorrin-2 dehydrogenase / sirohydrochlorin ferrochelatase: RSal33209_2609.
8. Sirohydrochlorin => Siroheme. Siroheme + 2 H+ <=> Fe2+ + Sirohydrochlorin (R02864, EC 4.99.1.4). Catalysed by uroporphyrin-III C-methyltransferase / precorrin-2 dehydrogenase / sirohydrochlorin ferrochelatase: RSal33209_2609.

Reaction sequence 2 (genes listed for only part of it)
1. L-Glutamate => L-Glutamyl-tRNA(Glu). tRNA(Glu) + L-Glutamate + ATP <=> L-Glutamyl-tRNA(Glu) + Diphosphate + AMP (R05578, EC 6.1.1.17). Catalysed by glutamyl-tRNA synthetase: RSal33209_1063, RSal33209_3355.
2. L-Glutamyl-tRNA(Glu) => (S)-4-Amino-5-oxopentanoate. Reaction R04109 (RSal33209_1218), as in step 1 of reaction sequence 1.
3. (S)-4-Amino-5-oxopentanoate => 5-Aminolevulinate. Reaction R02272 (RSal33209_1227), as in step 2 of reaction sequence 1.
4. 5-Aminolevulinate => Porphobilinogen. Reaction R00036 (RSal33209_1225), as in step 3 of reaction sequence 1.
5. Porphobilinogen => Hydroxymethylbilane. Reaction R00084 (RSal33209_1223), as in step 4 of reaction sequence 1.
6. Hydroxymethylbilane => Uroporphyrinogen III. Reaction R03165 (RSal33209_1224), as in step 5 of reaction sequence 1.
7. Uroporphyrinogen III => Coproporphyrinogen III. Uroporphyrinogen III <=> Coproporphyrinogen III + 4 CO2 (R03197, EC 4.1.1.37). Catalysed by uroporphyrinogen decarboxylase: RSal33209_1219.
8. Coproporphyrinogen III => Protoporphyrinogen IX. Reaction R03220 or R06895. No gene is listed for this step.
9. Protoporphyrinogen IX => Protoporphyrin. Protoporphyrinogen IX + 3 Oxygen <=> Protoporphyrin + 3 Hydrogen peroxide (R03222, EC 1.3.3.4). Catalysed by protoporphyrinogen/coproporphyrinogen III oxidase: RSal33209_1220.
10. Protoporphyrin => Heme. Protoporphyrin + Fe2+ <=> Heme + 2 H+ (R00310, EC 4.98.1.1). Catalysed by protoporphyrin/coproporphyrin ferrochelatase: RSal33209_1222.

Reaction sequence 3 (genes listed for only part of it)
1. L-Glutamyl-tRNA(Glu) => (S)-4-Amino-5-oxopentanoate. Reaction R04109 (RSal33209_1218), as in step 1 of reaction sequence 1.
2. (S)-4-Amino-5-oxopentanoate => 5-Aminolevulinate. Reaction R02272 (RSal33209_1227), as in step 2 of reaction sequence 1.
3. 5-Aminolevulinate => Porphobilinogen. Reaction R00036 (RSal33209_1225), as in step 3 of reaction sequence 1.
4. Porphobilinogen => Hydroxymethylbilane. Reaction R00084 (RSal33209_1223), as in step 4 of reaction sequence 1.
5. Hydroxymethylbilane => Uroporphyrinogen III. Reaction R03165 (RSal33209_1224), as in step 5 of reaction sequence 1.
6. Uroporphyrinogen III => Coproporphyrinogen III. Reaction R03197 (RSal33209_1219), as in step 7 of reaction sequence 2.
7. Coproporphyrinogen III => Coproporphyrin III. Coproporphyrinogen III + 3 Oxygen <=> Coproporphyrin III + 3 Hydrogen peroxide (R04178, EC 1.3.3.15). Catalysed by protoporphyrinogen/coproporphyrinogen III oxidase: RSal33209_1220.
8. Coproporphyrin III => Fe-coproporphyrin III. Fe-coproporphyrin III + 2 H+ <=> Coproporphyrin III + Fe2+ (R11329, EC 4.99.1.9). Catalysed by protoporphyrin/coproporphyrin ferrochelatase: RSal33209_1222.
9. Fe-coproporphyrin III => Heme. Reaction R11522. No gene is listed for this step.

Further reactions
- Uroporphyrinogen I => Coproporphyrinogen I. Uroporphyrinogen I <=> Coproporphyrinogen I + 4 CO2 (R04972, EC 4.1.1.37). Catalysed by uroporphyrinogen decarboxylase: RSal33209_1219.
- Fe2+ => Fe3+. Oxygen + 4 Fe2+ + 4 H+ <=> 4 Fe3+ + 2 H2O (R00078, EC 1.16.3.1). Catalysed by bacterioferritin B: RSal33209_2231.
- Heme => Heme O. Heme + H2O + trans,trans-Farnesyl diphosphate <=> Heme O + Diphosphate (R07411, EC 2.5.1.141). Catalysed by heme o synthase: RSal33209_2245.
- Heme O => Heme A. Heme O + H2O + 2 Acceptor <=> Heme A + 2 Reduced acceptor (R07412, EC 1.17.99.9). Catalysed by heme a synthase: RSal33209_2244.
- Heme => Biliverdin + Fe2+. Heme + 6 Reduced ferredoxin + 3 Oxygen + 6 H+ <=> Biliverdin + Fe2+ + CO + 6 Oxidized ferredoxin + 3 H2O (R11579, EC 1.14.15.20). Catalysed by heme oxygenase (biliverdin-producing, ferredoxin): RSal33209_2547.

Name of this pathway: Porphyrin metabolism - Renibacterium salmoninarum
KEGG pathway rsa00860
Class: Metabolism > Metabolism of cofactors and vitamins

Modules complete in this genome
- Siroheme biosynthesis, glutamyl-tRNA => siroheme (M00846)
